EMBL GEMs Diaphorobacter polyhydroxybutyrativorans SL 205: Alanine and Aspartate Metabolism
Organism: Diaphorobacter polyhydroxybutyrativorans SL 205
11 reactions and 13 genes.
The model file names no subsystems; reactions are grouped by the subsystem or pathway that their identifiers have in BiGG, VMH, KEGG or MetaCyc, so a group may be only a fragment of its pathway.

reaction | equation | compartment | EC | gene rule | PMID
Alanine racemase | L-Alanine <-> D-Alanine | cytosol | 5.1.1.1 | alr | -
D-Amino acid dehydrogenase | D-Alanine + FAD + H2O -> FADH2 + Ammonium + Pyruvate | cytosol | 1.4.99.1 | BA022_RS16935 or BA022_RS14810 | -
L-alanine transaminase | 2-Oxoglutarate + L-Alanine <-> L-Glutamate + Pyruvate | cytosol | 2.6.1.2 | BA022_RS00985 or BA022_RS02440 | -
Aspartate transaminase | 2-Oxoglutarate + L-Aspartate <-> L-Glutamate + Oxaloacetate | cytosol | 2.6.1.1 | BA022_RS00985 or BA022_RS02440 or pdxR or BA022_RS05660 or BA022_RS14700 | -
E L-alanine-alpha-keto acid aminotransferase | L-Alanine + Oxaloacetate <-> L-Aspartate + Pyruvate | cytosol | 2.6.1.12 | BA022_RS13165 | -
Asparagine synthetase | L-Aspartate + ATP + Ammonium -> AMP + L-Asparagine + H+ + Diphosphate | cytosol | 6.3.1.1 | BA022_RS06455 | -
L-asparaginase | L-Asparagine + H2O -> L-Aspartate + Ammonium | cytosol | 3.5.1.38 | BA022_RS06455 | -
L-aspartate oxidase | L-Aspartate + H2O + O2 -> Hydrogen peroxide + Ammonium + Oxaloacetate | cytosol | 1.4.3.2 | nadB | -
L-aspartase | L-Aspartate -> Fumarate + Ammonium | cytosol | 4.3.1.1 | BA022_RS07345 | -
Aspartate semialdehyde dehydrogenase  irreversible | 4-Phospho-L-aspartate + H+ + NADPH -> L-Aspartate 4-semialdehyde + NADP+ + Phosphate | cytosol | 1.2.1.11 | asd | -
L-asparaginase | L-Asparagine + H2O -> L-Aspartate + Ammonium | periplasm | 3.5.1.38 | BA022_RS06455 | -

Genes: alr, BA022_RS00985, BA022_RS02440, asd, BA022_RS06455, nadB, BA022_RS07345, pdxR, BA022_RS05660, BA022_RS14700, BA022_RS13165, BA022_RS16935, BA022_RS14810